Organism: Solanum lycopersicum
Source: MapMan bin assignment (MapMan store resource 539)

Genes assigned to this bin (1):
- Solyc03g111830

MapMan bin: Protein homeostasis > protein repair > protein-L-isoaspartate methyltransferase
Identifier: 19.6.1
Parent bin: Protein homeostasis > protein repair
